A KEGG organism pathway
Organism: Sporisorium graminicola (Eukaryotes > Fungi > Basidiomycetes > Ustilaginomycetes)
Genes are placed on KEGG's reference pathway by orthology. The organism may not use every step.

Genes:
  EX895_003584: hypothetical protein [K03115]
  EX895_006142: hypothetical protein [K03115]
  EX895_006022: hypothetical protein [K03097; EC 2.7.11.1]
  EX895_005492: hypothetical protein [K14544]
  EX895_005220: hypothetical protein [K14545]
  EX895_004468: hypothetical protein [K14546]
  EX895_000471: hypothetical protein [K14548]
  EX895_002008: hypothetical protein [K14549]
  EX895_005477: hypothetical protein [K14550]
  EX895_002038: hypothetical protein [K14552]
  EX895_006070: hypothetical protein [K14553]
  EX895_001980: hypothetical protein [K14554]
  EX895_004507: hypothetical protein [K14555]
  EX895_006051: hypothetical protein [K14556]
  EX895_005315: hypothetical protein [K14558]
  EX895_005688: hypothetical protein [K14559]
  EX895_004913: hypothetical protein [K14560]
  EX895_004413: hypothetical protein [K14561]
  EX895_001233: hypothetical protein [K14563; EC 2.1.1.-]
  EX895_003718: hypothetical protein [K14564]
  EX895_005217: hypothetical protein [K14565]
  EX895_004140: hypothetical protein [K12845]
  EX895_000915: hypothetical protein [K11131; EC 5.4.99.-]
  EX895_005526: hypothetical protein [K11129]
  EX895_002139: hypothetical protein [K11128]
  EX895_000839: hypothetical protein [K14566]
  EX895_002661: hypothetical protein [K14567]
  EX895_003678: hypothetical protein [K14568; EC 2.1.1.260]
  EX895_002739: hypothetical protein [K14569]
  EX895_005988: hypothetical protein [K14521; EC 2.3.1.-]
  EX895_001270: hypothetical protein [K11108]
  EX895_006061: hypothetical protein [K03538; EC 3.1.26.5]
  EX895_005179: hypothetical protein [K03537; EC 3.1.26.5]
  EX895_005791: hypothetical protein [K03539; EC 3.1.26.5]
  EX895_001135: hypothetical protein [K14570; EC 3.1.-.-]
  EX895_002370: hypothetical protein [K13288; EC 3.1.-.-]
  EX895_006114: hypothetical protein [K12618; EC 3.1.13.-]
  EX895_003650: hypothetical protein [K12619; EC 3.1.13.-]
  EX895_005958: hypothetical protein [K06943]
  EX895_006240: hypothetical protein [K14537]
  EX895_001969: hypothetical protein [K14538]
  EX895_004509: hypothetical protein [K14538]
  EX895_001727: hypothetical protein [K14571]
  EX895_000299: hypothetical protein [K14572]
  EX895_000744: hypothetical protein [K14573]
  EX895_001722: hypothetical protein [K11883]
  EX895_000790: hypothetical protein [K14758; EC 2.7.11.1]
  EX895_001962: hypothetical protein [K07936]
  EX895_005412: hypothetical protein [K07936]
  EX895_001821: hypothetical protein [K14290]
  EX895_001467: hypothetical protein [K07562]
  EX895_003766: hypothetical protein [K14284]
  EX895_002857: hypothetical protein [K14285]
  EX895_004209: hypothetical protein [K03264]
  EX895_003171: hypothetical protein [K14574]
  EX895_005947: hypothetical protein [K14536; EC 3.6.5.-]
  EX895_000979: hypothetical protein [K14539; EC 3.6.1.-]
  EX895_006592: hypothetical protein [K14575]
  EX895_006425: hypothetical protein [K18532; EC 2.7.4.3]
  EX895_002733: hypothetical protein [K07178; EC 2.7.11.1]
  EX895_000236: hypothetical protein [K07179; EC 2.7.11.1]

This pathway is Ribosome biogenesis in eukaryotes - Sporisorium graminicola.
KEGG pathway sgra03008
Class: Genetic Information Processing > Translation
